Histidine metabolism - Oceanobacillus zhaokaii
KEGG pathway ocn00340
Organism: Oceanobacillus zhaokaii (Prokaryotes > Bacteria > Bacilli > Oceanobacillus)
Derived from the reference map by orthology, which does not show that the pathway is active here.
Class: Metabolism > Amino acid metabolism

Histidine biosynthesis, PRPP => histidine (module M00026, complete in this genome)
1) 5-Phospho-alpha-D-ribose 1-diphosphate <=> 1-(5-Phospho-D-ribosyl)-ATP. 1-(5-Phospho-D-ribosyl)-ATP + Diphosphate <=> ATP + 5-Phospho-alpha-D-ribose 1-diphosphate (R01071, EC 2.4.2.17). Catalysed by ATP phosphoribosyltransferase: CUC15_02765; ATP phosphoribosyltransferase regulatory subunit: hisZ (CUC15_02770).
2) 1-(5-Phospho-D-ribosyl)-ATP => Phosphoribosyl-AMP. 1-(5-Phospho-D-ribosyl)-ATP + H2O <=> Phosphoribosyl-AMP + Diphosphate (R04035, EC 3.6.1.31). Catalysed by phosphoribosyl-AMP cyclohydrolase / phosphoribosyl-ATP pyrophosphohydrolase: CUC15_02735.
3) Phosphoribosyl-AMP => 5-(5-Phospho-D-ribosylaminoformimino)-1-(5-phosphoribosyl)-imidazole-4-carboxamide. Phosphoribosyl-AMP + H2O <=> 5-(5-Phospho-D-ribosylaminoformimino)-1-(5-phosphoribosyl)-imidazole-4-carboxamide (R04037, EC 3.5.4.19). Catalysed by phosphoribosyl-AMP cyclohydrolase / phosphoribosyl-ATP pyrophosphohydrolase: CUC15_02735.
4) 5-(5-Phospho-D-ribosylaminoformimino)-1-(5-phosphoribosyl)-imidazole-4-carboxamide <=> N-(5'-Phospho-D-1'-ribulosylformimino)-5-amino-1-(5''-phospho-D-ribosyl)-4-imidazolecarboxamide (R04640, EC 5.3.1.16). Catalysed by phosphoribosylformimino-5-aminoimidazole carboxamide ribotide isomerase: hisA (CUC15_02745).
5) N-(5'-Phospho-D-1'-ribulosylformimino)-5-amino-1-(5''-phospho-D-ribosyl)-4-imidazolecarboxamide => D-erythro-1-(Imidazol-4-yl)glycerol 3-phosphate. N-(5'-Phospho-D-1'-ribulosylformimino)-5-amino-1-(5''-phospho-D-ribosyl)-4-imidazolecarboxamide + L-Glutamine <=> D-erythro-1-(Imidazol-4-yl)glycerol 3-phosphate + 1-(5'-Phosphoribosyl)-5-amino-4-imidazolecarboxamide + L-Glutamate (R04558, EC 4.3.2.10). Catalysed by imidazole glycerol-phosphate synthase subunit HisF: CUC15_02740; imidazole glycerol-phosphate synthase subunit HisH: hisH (CUC15_02750).
6) D-erythro-1-(Imidazol-4-yl)glycerol 3-phosphate => 3-(Imidazol-4-yl)-2-oxopropyl phosphate. D-erythro-1-(Imidazol-4-yl)glycerol 3-phosphate <=> 3-(Imidazol-4-yl)-2-oxopropyl phosphate + H2O (R03457, EC 4.2.1.19). Catalysed by imidazoleglycerol-phosphate dehydratase: CUC15_02755.
7) 3-(Imidazol-4-yl)-2-oxopropyl phosphate <=> L-Histidinol phosphate. L-Histidinol phosphate + 2-Oxoglutarate <=> 3-(Imidazol-4-yl)-2-oxopropyl phosphate + L-Glutamate (R03243, EC 2.6.1.9). Catalysed by histidinol-phosphate aminotransferase: CUC15_02260.
8) L-Histidinol phosphate => L-Histidinol. L-Histidinol phosphate + H2O <=> L-Histidinol + Orthophosphate (R03013, EC 3.1.3.15). Catalysed by histidinol-phosphatase (PHP family): CUC15_02775, CUC15_16235, CUC15_16980.
9) L-Histidinol => L-Histidinal. L-Histidinol + NAD+ <=> L-Histidinal + NADH + H+ (R03012, EC 1.1.1.23). Catalysed by histidinol dehydrogenase: hisD (CUC15_02760).
10) L-Histidinal => L-Histidine. L-Histidinal + H2O + NAD+ <=> L-Histidine + NADH + H+ (R01163, EC 1.1.1.23). Catalysed by histidinol dehydrogenase: hisD.

Further reactions
Imidazole-4-acetaldehyde => Imidazole-4-acetate. Imidazole-4-acetaldehyde + NAD+ + H2O <=> Imidazole-4-acetate + NADH + H+ (R04065, EC 1.2.1.3). Catalysed by aldehyde dehydrogenase (NAD+): CUC15_06180, CUC15_10950.

Modules complete in this genome
Histidine biosynthesis, PRPP => histidine (M00026)
